AGORA2 Enterococcus durans IPLA 655: Nucleotide salvage pathway
Organism: Enterococcus durans IPLA 655
4 reactions and 6 genes.

- Adenine + 5-Phospho-alpha-D-ribose 1-diphosphate -> AMP + Diphosphate in the cytosol. Adenine Phosphoribosyltransferase (EC 2.4.2.7, 2.4.2.8), encoded by H318_RS18285 or CJZ72_RS11135.
- Guanine + 5-Phospho-alpha-D-ribose 1-diphosphate -> GMP + Diphosphate in the cytosol. Guanine Phosphoribosyltransferase (EC 2.4.2.22, 2.4.2.7, 2.4.2.8), encoded by H318_RS16515.
- Hypoxanthine + 5-Phospho-alpha-D-ribose 1-diphosphate -> IMP + Diphosphate in the cytosol. Hypoxanthine Phosphoribosyltransferase (Hypoxanthine) (EC 2.4.2.8), encoded by H318_RS16515.
- 5-Phospho-alpha-D-ribose 1-diphosphate + uracil -> Diphosphate + UMP in the cytosol. uracil phosphoribosyltransferase (EC 2.4.2.9), encoded by (H318_RS25955 or upp or H318_RS26815) and H318_RS26815.